Organism: Vibrio algicola. Proteins placed by automatic annotation (unreviewed entries).

Sub-pathway: sn-glycerol 3-phosphate from glycerol
Step 1 of 1: glycerol kinase (EC 2.7.1.30). Genes: glpK (GFB47_10750, A0A5Q0TIR1)
  glycerol + ATP = sn-glycerol 3-phosphate + ADP + H(+) [RHEA:21644]

Pathway: glycerol degradation via glycerol kinase pathway (polyol metabolism) in Vibrio algicola.
